Organism: Zoysia japonica ssp. nagirizaki
Source: MapMan bin assignment (PLAZA 5.0)

Genes assigned to this bin (12):
Zjn_sc00056.1.g03650.1.am.mk, Zjn_sc00001.1.g04250.1.am.mkhc, Zjn_sc00010.1.g01660.1.sm.mkhc, Zjn_sc00004.1.g05800.1.am.mk, Zjn_sc00013.1.g04610.1.sm.mkhc, Zjn_sc00001.1.g08210.1.sm.mk, Zjn_sc00044.1.g01260.1.sm.mkhc, Zjn_sc00060.1.g00030.1.sm.mk, Zjn_sc00002.1.g04490.1.am.mk, Zjn_sc00001.1.g00280.1.sm.mk, Zjn_sc00001.1.g04260.1.sm.mkhc, Zjn_sc00014.1.g04630.1.sm.mkhc

MapMan bin: Cell wall organisation > cellulose > cellulose-hemicellulose network assembly > regulatory protein (COB)
Identifier: 21.1.2.2
Parent bin: Cell wall organisation > cellulose > cellulose-hemicellulose network assembly
